AMP biosynthesis via de novo pathway in Coprobacillus cateniformis

Class: Purine metabolism. Proteins placed by automatic annotation (unreviewed entries).

Sub-pathway: AMP from IMP
Step 1 of 2: adenylosuccinate synthase (EC 6.3.4.4). Genes: purA (HMPREF9488_01468, E7G9M9)
  IMP + L-aspartate + GTP = N(6)-(1,2-dicarboxyethyl)-AMP + GDP + phosphate + 2 H(+) [RHEA:15753]
Step 2 of 2: adenylosuccinate lyase (EC 4.3.2.2). Genes: HMPREF9488_00951 (E7G863)
  (2S)-2-[5-amino-1-(5-phospho-beta-D-ribosyl)imidazole-4-carboxamido]succinate = 5-amino-1-(5-phospho-beta-D-ribosyl)imidazole-4-carboxamide + fumarate [RHEA:23920]
  N(6)-(1,2-dicarboxyethyl)-AMP = fumarate + AMP [RHEA:16853]
